Tetrahydrobiopterin biosynthesis in Thamnidium elegans

Class: Cofactor biosynthesis. Proteins placed by automatic annotation (unreviewed entries).

Other members. Genes: INT48_009095 (A0A8H7VVV8)
